Adenosylcobalamin biosynthesis in Caballeronia choica

Class: Cofactor biosynthesis. Proteins placed by automatic annotation (unreviewed entries).

Sub-pathway: cob(II)yrinate a,c-diamide from precorrin-2 (aerobic route)
Step 1 of 10: precorrin-2 C(20)-methyltransferase (EC 2.1.1.130). Genes: AWB68_04840 (A0A158K5N3)
  precorrin-2 + S-adenosyl-L-methionine = precorrin-3A + S-adenosyl-L-homocysteine + H(+) [RHEA:16841]

Sub-pathway: cob(II)yrinate a,c-diamide from sirohydrochlorin (anaerobic route)
Step 6 of 10: cobalt-precorrin-5B (C(1))-methyltransferase (EC 2.1.1.195). Genes: cbiD (AWB68_04844, A0A158K3U6)
  Co-precorrin-5B + S-adenosyl-L-methionine = Co-precorrin-6A + S-adenosyl-L-homocysteine [RHEA:26285]

Sub-pathway: adenosylcobalamin from cob(II)yrinate a,c-diamide
Step 2 of 7: corrinoid adenosyltransferase (EC 2.5.1.17). Genes: AWB68_04832 (A0A158K3P8)
  2 cob(II)alamin + reduced [electron-transfer flavoprotein] + 2 ATP = 2 adenosylcob(III)alamin + 2 triphosphate + oxidized [electron-transfer flavoprotein] + 3 H(+) [RHEA:28671]
  2 cob(II)yrinate a,c diamide + reduced [electron-transfer flavoprotein] + 2 ATP = 2 adenosylcob(III)yrinate a,c-diamide + 2 triphosphate + oxidized [electron-transfer flavoprotein] + 3 H(+) [RHEA:11528]
Step 5 of 7: adenosylcobinamide-phosphate guanylyltransferase (EC 2.7.7.62); adenosylcobinamide kinase (EC 2.7.1.156). Genes: AWB68_01652 (A0A158H0V9)
  adenosylcob(III)inamide phosphate + GTP + H(+) = adenosylcob(III)inamide-GDP + diphosphate [RHEA:22712]
  adenosylcob(III)inamide + GTP = adenosylcob(III)inamide phosphate + GDP + H(+) [RHEA:15765]
  adenosylcob(III)inamide + ATP = adenosylcob(III)inamide phosphate + ADP + H(+) [RHEA:15769]
Step 7 of 7: adenosylcobinamide-GDP ribazoletransferase (EC 2.7.8.26). Genes: cobS (AWB68_01647, A0A158H0S5)
  alpha-ribazole 5'-phosphate + adenosylcob(III)inamide-GDP = adenosylcob(III)alamin 5'-phosphate + GMP + H(+) [RHEA:23560]
  alpha-ribazole + adenosylcob(III)inamide-GDP = adenosylcob(III)alamin + GMP + H(+) [RHEA:16049]

Not placed at a step:
Member: threonine-phosphate decarboxylase (EC 4.1.1.81). Genes: AWB68_01650 (A0A158H1R9)
  O-phospho-L-threonine + H(+) = (R)-1-aminopropan-2-yl phosphate + CO2 [RHEA:11492]
Other members. Genes: cobQ (AWB68_01653, A0A158H0Y4), cobD (AWB68_01651, A0A158H1S7), cobD (AWB68_01731, A0A158H5K5), AWB68_04839 (A0A158K3R8), AWB68_04843 (A0A158K3T2), AWB68_04846 (A0A158K4A9), AWB68_04841 (A0A158K4U1), AWB68_04845 (A0A158K5R8)
